Organism: Miscanthus sinensis
Source: MapMan bin assignment (PLAZA 5.0)

Red/far red (32):
MisinT496700, Misin02G366700, MisinT333000, Misin01G402800, MisinT524100, MisinT516000, Misin01G139500, MisinT429100, Misin02G089000, Misin02G017600, Misin18G212600, Misin16G124600, Misin02G135600, Misin17G058000, Misin10G106300, Misin06G238000, Misin07G506100, Misin08G295300, Misin16G240100, Misin15G176300, Misin01G022800, Misin14G159900, Misin01G101700, Misin02G411400, Misin05G257400,
Misin19G194600, Misin02G068800, Misin01G075000, Misin03G016700, Misin06G241900, Misin17G247800, Misin04G030200

UV-A/blue (49):
Misin01G044400, Misin01G094800, Misin01G426700, Misin01G463500, Misin02G027800, Misin02G081700, Misin02G221800, Misin02G440100, Misin02G457400, Misin03G056800, Misin03G193700, Misin03G216400, Misin03G221700, Misin04G064400, Misin04G217300, Misin04G236800, Misin04G243500, Misin05G039200, Misin05G374800, Misin06G365900, Misin07G040800, Misin07G202900, Misin07G244400, Misin07G324500, Misin07G379100,
Misin07G460600, Misin08G153600, Misin08G175000, Misin08G256100, Misin09G114200, Misin12G070500, Misin13G091800, Misin13G168600, Misin13G176500, Misin13G197000, Misin14G000300, Misin14G014000, Misin15G024400, Misin18G142200, Misin18G186000, Misin18G216700, Misin18G244300, Misin19G139000, Misin19G183100, Misin19G247300, MisinT054000, MisinT076200, MisinT115700, MisinT444100

UV-B (10):
Misin05G057100, Misin07G084700, Misin08G089400, Misin11G083100, Misin12G086900, Misin18G006400, Misin18G069700, Misin18G179000, Misin19G174700, MisinT095900

MapMan bin: External stimuli response > light
Identifier: 26.1
Parent bin: External stimuli response
Child terms with annotated genes: External stimuli response > light > red/far red light (32); External stimuli response > light > UV-A/blue light (49); External stimuli response > light > UV-B light (10)
